A KEGG organism pathway
Organism: Mucinivorans hirudinis (Prokaryotes > Bacteria > Bacteroidota > Mucinivorans)
Projected from a reference pathway through KEGG orthologs, so not all of it need apply to this organism.

Reactions:
* 1-Acyl-sn-glycerol 3-phosphate => Phosphatidate. Phosphatidate + CoA <=> 1-Acyl-sn-glycerol 3-phosphate + Acyl-CoA (R02241, EC 2.3.1.51). Catalysed by 1-acyl-sn-glycerol-3-phosphate acyltransferase: BN938_1050.
* Acyl phosphate + sn-Glycerol 3-phosphate => 1-Acyl-sn-glycerol 3-phosphate. Acyl phosphate + sn-Glycerol 3-phosphate <=> 1-Acyl-sn-glycerol 3-phosphate + Orthophosphate (R12241, EC 2.3.1.275). Catalysed by acyl phosphate:glycerol-3-phosphate acyltransferase: BN938_2119.
* Digalactosyl-diacylglycerol => 1,2-Diacyl-3-beta-D-galactosyl-sn-glycerol. Digalactosyl-diacylglycerol + H2O <=> 1,2-Diacyl-3-beta-D-galactosyl-sn-glycerol + D-Galactose (R04470, EC 3.2.1.22). Catalysed by alpha-galactosidase: BN938_2805.
* Glycerone => Glycerone phosphate. Phosphoenolpyruvate + Glycerone <=> Pyruvate + Glycerone phosphate (R01012, EC 2.7.1.121). Catalysed by phosphoenolpyruvate---glycerone phosphotransferase subunit DhaK: BN938_0047; phosphoenolpyruvate---glycerone phosphotransferase subunit DhaL: BN938_0046.
* Acyl-[acyl-carrier protein] => Acyl phosphate. Acyl-[acyl-carrier protein] + Orthophosphate <=> Acyl phosphate + Acyl-carrier protein (R12240, EC 2.3.1.274). Catalysed by phosphate acyltransferase: BN938_1350.

Name of this pathway: Glycerolipid metabolism - Mucinivorans hirudinis
KEGG pathway rbc00561
Class: Metabolism > Lipid metabolism
